S-adenosyl-L-methionine biosynthesis in Rhodoferax fermentans

Class: Amino-acid biosynthesis. Proteins placed by automatic annotation (unreviewed entries).

Sub-pathway: S-adenosyl-L-methionine from L-methionine
Step 1 of 1: methionine adenosyltransferase (EC 2.5.1.6). Genes: metK (RF819_06470, A0A1T1AQN0)
  L-methionine + ATP + H2O = S-adenosyl-L-methionine + phosphate + diphosphate [RHEA:21080]
